One subsystem of AGORA2 Streptococcus sp I P16, a genome-scale metabolic model of Streptococcus sp I P16, version 2.01: 4 reactions and 1 gene.

reaction | equation | compartment | EC | gene rule | PMID
Hexaprenyl-pyrophosphate-synthase | Farnesyl diphosphate + 3 Isopentenyl diphosphate -> all-trans-Hexaprenyl diphosphate + 3 Diphosphate | cytosol | 2.5.1.83 | - | -
trans-hexaprenyltranstransferase | all-trans-Hexaprenyl diphosphate + Isopentenyl diphosphate -> all-trans-Heptaprenyl diphosphate + Diphosphate | cytosol | 2.5.1.30 | - | -
all-trans-Heptaprenyltransferase | all-trans-Heptaprenyl diphosphate + Isopentenyl diphosphate -> all-trans-Octaprenyl diphosphate + Diphosphate | cytosol | 2.5.1.90 | - | -
2-C-methyl-D-erythritol 4-phosphate cytidylyltransferase | 2-C-methyl-D-erythritol 4-phosphate + CTP + H+ -> 4-(cytidine 5-diphospho)-2-C-methyl-D-erythritol + Diphosphate | cytosol | 2.7.7.60 | 1156433.4.peg.1728 | -

Subsystem: Terpenoid backbone biosynthesis